Bacterial chemotaxis - Dyadobacter pollutisoli
KEGG pathway dpf02030
Organism: Dyadobacter pollutisoli (Prokaryotes > Bacteria > Bacteroidota > Dyadobacter)
The steps and any description are KEGG's general ones. This genome's genes are matched to them by orthology.
Class: Cellular Processes > Cell motility

Chemotaxis is the process by which cells sense chemical gradients in their environment and then move towards more favorable conditions. In chemotaxis, events at the receptors control autophosphorylation of the CheA histidine kinase, and the phosphohistidine is the substrate for the response regulator CheY, which catalyzes the transfer of the phosphoryl group to a conserved aspartate. The resulting CheY-P can interact with the switch mechanism in the motor. This interaction causes a change in behavior, such as in direction or speed of rotation of flagella.

[Interactions and regulation (reference wiring, genes placed by orthology)]
D-Ribose activates ON006_08430 [rbsB]/ON006_08850 [rbsB].

[Genes]
ON006_08430: D-ribose ABC transporter substrate-binding protein [K10439]
ON006_08850: substrate-binding domain-containing protein [K10439]
ON006_10360: chemotaxis protein CheB [K03412; EC 3.1.1.61, 3.5.1.44]
ON006_11370: chemotaxis protein CheB [K03412; EC 3.1.1.61, 3.5.1.44]
ON006_10365: chemotaxis protein CheR [K00575; EC 2.1.1.80]
ON006_11365: protein-glutamate O-methyltransferase CheR [K00575; EC 2.1.1.80]
